Glutathione biosynthesis in Nitrincola tibetensis

Class: Sulfur metabolism. Proteins placed by automatic annotation (unreviewed entries).

Sub-pathway: glutathione from L-cysteine and L-glutamate
Step 1 of 2: glutamate--cysteine ligase (EC 6.3.2.2). Genes: gshA (DN062_15975, A0A364NIN7)
  L-cysteine + L-glutamate + ATP = gamma-L-glutamyl-L-cysteine + ADP + phosphate + H(+) [RHEA:13285]
Step 2 of 2: glutathione synthase (EC 6.3.2.3). Genes: gshB (DN062_04800, A0A364NNY1)
  gamma-L-glutamyl-L-cysteine + glycine + ATP = glutathione + ADP + phosphate + H(+) [RHEA:13557]
